Lipoic acid metabolism - Trichosporon asahii var. asahii
KEGG pathway tasa00785
Organism: Trichosporon asahii var. asahii (Eukaryotes > Fungi > Basidiomycetes > Tremellomycetes)
Genes are placed on KEGG's reference pathway by orthology. The organism may not use every step.
Class: Metabolism > Metabolism of cofactors and vitamins

## Glycine cleavage system (module M00621, complete in this genome)
1) Glycine + Lipoylprotein <=> [Protein]-S8-aminomethyldihydrolipoyllysine + CO2 (R03425, EC 1.4.4.2). Catalysed by glycine cleavage system P protein (glycine dehydrogenase): A1Q1_04493.
2) [Protein]-S8-aminomethyldihydrolipoyllysine + Tetrahydrofolate <=> Dihydrolipoylprotein + 5,10-Methylenetetrahydrofolate + Ammonia (R04125, EC 2.1.2.10). Catalysed by glycine cleavage system T protein (aminomethyltransferase): A1Q1_06274.
3) Dihydrolipoylprotein <=> Lipoylprotein. Dihydrolipoylprotein + NAD+ <=> Lipoylprotein + NADH + H+ (R03815, EC 1.8.1.4). Catalysed by dihydrolipoyl dehydrogenase: A1Q1_08097.
4) From the substrate of step 2: Glycine + Tetrahydrofolate => Ammonia + 5,10-Methylenetetrahydrofolate. Glycine + Tetrahydrofolate + NAD+ <=> 5,10-Methylenetetrahydrofolate + Ammonia + CO2 + NADH + H+ (R01221, EC 1.4.1.27). Catalysed by glycine cleavage system P protein (glycine dehydrogenase): A1Q1_04493; dihydrolipoyl dehydrogenase: A1Q1_08097; glycine cleavage system T protein (aminomethyltransferase): A1Q1_06274; glycine cleavage system H protein: A1Q1_06629.

## Lipoic acid biosynthesis, plants and bacteria, octanoyl-ACP => dihydrolipoyl-E2/H (module M00881, partly present)
1) Octanoyl-[acp] => [Lipoyl-carrier protein E2]-N6-octanoyl-L-lysine. Reaction R12427. No gene is listed for this step.
2) [Lipoyl-carrier protein E2]-N6-octanoyl-L-lysine => Enzyme N6-(dihydrolipoyl)lysine. [Lipoyl-carrier protein E2]-N6-octanoyl-L-lysine + [Fe-S] cluster scaffold protein carrying a [4Fe-4S]2+ cluster + 2 S-Adenosyl-L-methionine + 2 Reduced [2Fe-2S] ferredoxin + 8 H+ <=> Enzyme N6-(dihydrolipoyl)lysine + [Fe-S] cluster scaffold protein + 2 Hydrogen sulfide + 4 Fe2+ + 2 L-Methionine + 2 5'-Deoxyadenosine + 2 Oxidized [2Fe-2S] ferredoxin (R12423, EC 2.8.1.8). Catalysed by lipoyl synthase: A1Q1_00586.
3) From the substrate of step 1: Octanoyl-[acp] => [Glycine cleavage system H]-N6-octanoyl-L-lysine. Reaction R12428. No gene is listed for this step.
4) [Glycine cleavage system H]-N6-octanoyl-L-lysine => Dihydrolipoylprotein. [Glycine cleavage system H]-N6-octanoyl-L-lysine + [Fe-S] cluster scaffold protein carrying a [4Fe-4S]2+ cluster + 2 S-Adenosyl-L-methionine + 2 Reduced [2Fe-2S] ferredoxin + 8 H+ <=> Dihydrolipoylprotein + [Fe-S] cluster scaffold protein + 2 Hydrogen sulfide + 4 Fe2+ + 2 L-Methionine + 2 5'-Deoxyadenosine + 2 Oxidized [2Fe-2S] ferredoxin (R12424, EC 2.8.1.8). Catalysed by lipoyl synthase: A1Q1_00586.

## Further reactions
Pyruvate + Thiamin diphosphate => 2-(alpha-Hydroxyethyl)thiamine diphosphate. Pyruvate + Thiamin diphosphate <=> 2-(alpha-Hydroxyethyl)thiamine diphosphate + CO2 (R00014, EC 1.2.4.1). Catalysed by pyruvate dehydrogenase E1 component subunit alpha: A1Q1_01291; pyruvate dehydrogenase E1 component subunit beta: A1Q1_02648.
2-(alpha-Hydroxyethyl)thiamine diphosphate + Enzyme N6-(lipoyl)lysine <=> [Dihydrolipoyllysine-residue acetyltransferase] S-acetyldihydrolipoyllysine + Thiamin diphosphate (R03270, EC 1.2.4.1). Catalysed by pyruvate dehydrogenase E1 component subunit alpha: A1Q1_01291; pyruvate dehydrogenase E1 component subunit beta: A1Q1_02648.
Enzyme N6-(dihydrolipoyl)lysine <=> Enzyme N6-(lipoyl)lysine. Enzyme N6-(dihydrolipoyl)lysine + NAD+ <=> Enzyme N6-(lipoyl)lysine + NADH + H+ (R07618, EC 1.8.1.4). Catalysed by dihydrolipoyl dehydrogenase: A1Q1_08097.
Links Enzyme N6-(dihydrolipoyl)lysine + 2-Methylpropanoyl-CoA and [Dihydrolipoyllysine-residue (2-methylpropanoyl)transferase] S-(2-methylpropanoyl)dihydrolipoyllysine. 2-Methylpropanoyl-CoA + Enzyme N6-(dihydrolipoyl)lysine <=> CoA + [Dihydrolipoyllysine-residue (2-methylpropanoyl)transferase] S-(2-methylpropanoyl)dihydrolipoyllysine (R02662, EC 2.3.1.168). Catalysed by 2-oxoisovalerate dehydrogenase E2 component (dihydrolipoyl transacylase): A1Q1_00444.
Links Enzyme N6-(dihydrolipoyl)lysine + (S)-2-Methylbutanoyl-CoA and [Dihydrolipoyllysine-residue (2-methylpropanoyl)transferase] S-(2-methylbutanoyl)dihydrolipoyllysine. (S)-2-Methylbutanoyl-CoA + Enzyme N6-(dihydrolipoyl)lysine <=> CoA + [Dihydrolipoyllysine-residue (2-methylpropanoyl)transferase] S-(2-methylbutanoyl)dihydrolipoyllysine (R03174, EC 2.3.1.168). Catalysed by 2-oxoisovalerate dehydrogenase E2 component (dihydrolipoyl transacylase): A1Q1_00444.
Links Enzyme N6-(dihydrolipoyl)lysine + 3-Methylbutanoyl-CoA and [Dihydrolipoyllysine-residue (2-methylpropanoyl)transferase] S-(3-methylbutanoyl)dihydrolipoyllysine. 3-Methylbutanoyl-CoA + Enzyme N6-(dihydrolipoyl)lysine <=> CoA + [Dihydrolipoyllysine-residue (2-methylpropanoyl)transferase] S-(3-methylbutanoyl)dihydrolipoyllysine (R04097, EC 2.3.1.168). Catalysed by 2-oxoisovalerate dehydrogenase E2 component (dihydrolipoyl transacylase): A1Q1_00444.
2-Oxoglutarate + Thiamin diphosphate => 3-Carboxy-1-hydroxypropyl-ThPP. 2-Oxoglutarate + Thiamin diphosphate <=> 3-Carboxy-1-hydroxypropyl-ThPP + CO2 (R00621, EC 1.2.4.2). Catalysed by 2-oxoglutarate dehydrogenase E1 component: A1Q1_03926.
3-Carboxy-1-hydroxypropyl-ThPP + Enzyme N6-(lipoyl)lysine <=> [Dihydrolipoyllysine-residue succinyltransferase] S-succinyldihydrolipoyllysine + Thiamin diphosphate (R03316, EC 1.2.4.2). Catalysed by 2-oxoglutarate dehydrogenase E1 component: A1Q1_03926.
Links Thiamin diphosphate + 3-Methyl-2-oxobutanoic acid and 2-Methyl-1-hydroxypropyl-ThPP. 3-Methyl-2-oxobutanoic acid + Thiamin diphosphate <=> 2-Methyl-1-hydroxypropyl-ThPP + CO2 (R07599, EC 1.2.4.4). Catalysed by 2-oxoisovalerate dehydrogenase E1 component subunit alpha: A1Q1_07686.
Links 2-Methyl-1-hydroxypropyl-ThPP + Enzyme N6-(lipoyl)lysine and Thiamin diphosphate + [Dihydrolipoyllysine-residue (2-methylpropanoyl)transferase] S-(2-methylpropanoyl)dihydrolipoyllysine. 2-Methyl-1-hydroxypropyl-ThPP + Enzyme N6-(lipoyl)lysine <=> [Dihydrolipoyllysine-residue (2-methylpropanoyl)transferase] S-(2-methylpropanoyl)dihydrolipoyllysine + Thiamin diphosphate (R07600, EC 1.2.4.4). Catalysed by 2-oxoisovalerate dehydrogenase E1 component subunit alpha: A1Q1_07686.
Links Thiamin diphosphate + 4-Methyl-2-oxopentanoate and 3-Methyl-1-hydroxybutyl-ThPP. 4-Methyl-2-oxopentanoate + Thiamin diphosphate <=> 3-Methyl-1-hydroxybutyl-ThPP + CO2 (R07601, EC 1.2.4.4). Catalysed by 2-oxoisovalerate dehydrogenase E1 component subunit alpha: A1Q1_07686.
Links 3-Methyl-1-hydroxybutyl-ThPP + Enzyme N6-(lipoyl)lysine and Thiamin diphosphate + [Dihydrolipoyllysine-residue (2-methylpropanoyl)transferase] S-(3-methylbutanoyl)dihydrolipoyllysine. 3-Methyl-1-hydroxybutyl-ThPP + Enzyme N6-(lipoyl)lysine <=> [Dihydrolipoyllysine-residue (2-methylpropanoyl)transferase] S-(3-methylbutanoyl)dihydrolipoyllysine + Thiamin diphosphate (R07602, EC 1.2.4.4). Catalysed by 2-oxoisovalerate dehydrogenase E1 component subunit alpha: A1Q1_07686.
Links Thiamin diphosphate + (S)-3-Methyl-2-oxopentanoic acid and 2-Methyl-1-hydroxybutyl-ThPP. (S)-3-Methyl-2-oxopentanoic acid + Thiamin diphosphate <=> 2-Methyl-1-hydroxybutyl-ThPP + CO2 (R07603, EC 1.2.4.4). Catalysed by 2-oxoisovalerate dehydrogenase E1 component subunit alpha: A1Q1_07686.
Links 2-Methyl-1-hydroxybutyl-ThPP + Enzyme N6-(lipoyl)lysine and Thiamin diphosphate + [Dihydrolipoyllysine-residue (2-methylpropanoyl)transferase] S-(2-methylbutanoyl)dihydrolipoyllysine. 2-Methyl-1-hydroxybutyl-ThPP + Enzyme N6-(lipoyl)lysine <=> [Dihydrolipoyllysine-residue (2-methylpropanoyl)transferase] S-(2-methylbutanoyl)dihydrolipoyllysine + Thiamin diphosphate (R07604, EC 1.2.4.4). Catalysed by 2-oxoisovalerate dehydrogenase E1 component subunit alpha: A1Q1_07686.
Thiamin diphosphate + 2-Oxoadipate => 4-Carboxy-1-hydroxybutyryl-ThPP. 2-Oxoadipate + Thiamin diphosphate <=> 4-Carboxy-1-hydroxybutyryl-ThPP + CO2 (R13166, EC 1.2.4.-). Catalysed by 2-oxoadipate dehydrogenase E1 component: A1Q1_04236.
4-Carboxy-1-hydroxybutyryl-ThPP + Enzyme N6-(lipoyl)lysine <=> [Dihydrolipoyllysine-residue succinyltransferase] S-glutaryldihydrolipoyllysine + Thiamin diphosphate (R13167, EC 1.2.4.-). Catalysed by 2-oxoadipate dehydrogenase E1 component: A1Q1_04236.
[Dihydrolipoyllysine-residue succinyltransferase] S-glutaryldihydrolipoyllysine => Enzyme N6-(dihydrolipoyl)lysine + Glutaryl-CoA. Glutaryl-CoA + Enzyme N6-(dihydrolipoyl)lysine <=> CoA + [Dihydrolipoyllysine-residue succinyltransferase] S-glutaryldihydrolipoyllysine (R02571, EC 2.3.1.61). Catalysed by 2-oxoglutarate dehydrogenase E2 component (dihydrolipoamide succinyltransferase): A1Q1_05138.
[Dihydrolipoyllysine-residue succinyltransferase] S-succinyldihydrolipoyllysine => Succinyl-CoA + Enzyme N6-(dihydrolipoyl)lysine. Succinyl-CoA + Enzyme N6-(dihydrolipoyl)lysine <=> CoA + [Dihydrolipoyllysine-residue succinyltransferase] S-succinyldihydrolipoyllysine (R02570, EC 2.3.1.61). Catalysed by 2-oxoglutarate dehydrogenase E2 component (dihydrolipoamide succinyltransferase): A1Q1_05138.
(R)-Lipoate => Lipoyl-AMP. ATP + (R)-Lipoate <=> Diphosphate + Lipoyl-AMP (R07770, EC 6.3.1.20). Catalysed by lipoate---protein ligase: A1Q1_07907.
Octanoic acid => [Lipoyl-carrier protein E2]-N6-octanoyl-L-lysine. ATP + Octanoic acid + Lipoyl-carrier protein E2 <=> [Lipoyl-carrier protein E2]-N6-octanoyl-L-lysine + AMP + Diphosphate (R12429, EC 6.3.1.20). Catalysed by lipoate---protein ligase: A1Q1_07907.
(R)-Lipoate => Lipoylprotein. ATP + (R)-Lipoate + Glycine cleavage system H <=> Lipoylprotein + AMP + Diphosphate (R12433, EC 6.3.1.20). Catalysed by lipoate---protein ligase: A1Q1_07907.
Dihydrolipoate => Dihydrolipoyl-AMP. ATP + Dihydrolipoate <=> Dihydrolipoyl-AMP + Diphosphate (R12434). Catalysed by lipoate---protein ligase: A1Q1_07907.
(R)-Lipoate => Enzyme N6-(lipoyl)lysine. ATP + (R)-Lipoate + Lipoyl-carrier protein E2 <=> Enzyme N6-(lipoyl)lysine + AMP + Diphosphate (R12449, EC 6.3.1.20). Catalysed by lipoate---protein ligase: A1Q1_07907.

## Modules complete in this genome
Glycine cleavage system (M00621)
